Organism: Homo sapiens

Components:
KCNN4 (Intermediate conductance calcium-activated potassium channel protein 4, UniProt O15554)
TCL1B (T-cell leukemia/lymphoma protein 1B, UniProt O95988)
DCAF8L2 (DDB1- and CUL4-associated factor 8-like protein 2, UniProt P0C7V8)
ACAD11 (Acyl-CoA dehydrogenase family member 11, UniProt Q709F0)

hu.MAP: huMAP3_11100.1
Evidence: machine learning method evidence used in automatic assertion (ECO:0008004)

Complex: Predicted complex ACAD11-DCAF8L2-KCNN4-TCL1B
Complex Portal accession: CPX-23888